Polypeptide chain elongation in Pseudohaemophilus paraphrohaemolyticus

Class: Protein biosynthesis. Proteins placed by automatic annotation (unreviewed entries).

Other members. Genes: efp (DPV92_01030, A0A369ZS66)
